Amino acid metabolism > pyruvate group amino acid biosynthesis > pyruvate-derived amino acids > leucine > 3-isopropylmalate dehydrogenase
Spirodela polyrhiza, MapMan bin assignment (MapMan store resource 545)

Identifier: 4.3.2.5.3
Parent bin: Amino acid metabolism > pyruvate group amino acid biosynthesis > pyruvate-derived amino acids > leucine

Genes assigned to this bin (1):
- spipo5g0046100
